IAA biosynthesis VI (via indole-3-acetamide)

Organism: Oryza glumaepatula
Source: Plant Reactome R-OGU-1119388; GO: obsolete indoleacetic acid biosynthetic process via tryptophan (GO:0009848)

Inferred computationally, by protein orthology, from the curated rice pathway; names of forms and residue numbers follow that pathway's proteins.

Parent pathway: Hormone signaling, transport, and metabolism

Steps:

Reaction 1: indole acetamide hydrolase/amidase
Equation: indole-3-acetamide + H2O -> IAA + NH3
Location: cytosol
Enzyme or catalyst: OGLUM04G00820, amidase activity (EC 3.5.1.4)
Where:
  IAA = indole-3-acetic acid

Participating genes (1): OGLUM04G00820